Pathway: Biotin metabolism - Antarcticirhabdus aurantiaca
KEGG pathway jav00780
Organism: Antarcticirhabdus aurantiaca (Prokaryotes > Bacteria > Alphaproteobacteria > Antarcticirhabdus)
Genes are placed on KEGG's reference pathway by orthology. The organism may not use every step.
Class: Metabolism > Metabolism of cofactors and vitamins

[Pimeloyl-ACP biosynthesis, BioC-BioH pathway, malonyl-ACP => pimeloyl-ACP (module M00572, partly present)]
(1) Malonyl-[acyl-carrier protein] => Malonyl-[acp] methyl ester. Reaction R09543. No gene is listed for this step.
(2) Malonyl-[acp] methyl ester => 3-Ketoglutaryl-[acp] methyl ester. Malonyl-[acp] methyl ester + Malonyl-[acyl-carrier protein] <=> 3-Ketoglutaryl-[acp] methyl ester + CO2 + Acyl-carrier protein (R10115, EC 2.3.1.179, 2.3.1.41). Catalysed by 3-oxoacyl-[acyl-carrier-protein] synthase I: fabB (OXU80_06835); 3-oxoacyl-[acyl-carrier-protein] synthase II: fabF (OXU80_09575), OXU80_10425, OXU80_10430, fabF (OXU80_23650).
(3) 3-Ketoglutaryl-[acp] methyl ester => 3-Hydroxyglutaryl-[acp] methyl ester. 3-Ketoglutaryl-[acp] methyl ester + NADPH + H+ <=> 3-Hydroxyglutaryl-[acp] methyl ester + NADP+ (R10116, EC 1.1.1.100). Catalysed by 3-oxoacyl-[acyl-carrier protein] reductase: OXU80_05200, OXU80_05580, fabG (OXU80_09565), fabG (OXU80_10690), OXU80_10715, OXU80_25750.
(4) 3-Hydroxyglutaryl-[acp] methyl ester => Enoylglutaryl-[acp] methyl ester. 3-Hydroxyglutaryl-[acp] methyl ester <=> Enoylglutaryl-[acp] methyl ester + H2O (R10117, EC 4.2.1.59). Catalysed by 3-hydroxyacyl-[acyl-carrier-protein] dehydratase: fabZ (OXU80_12025).
(5) Enoylglutaryl-[acp] methyl ester => Glutaryl-[acp] methyl ester. Enoylglutaryl-[acp] methyl ester + NADPH + H+ <=> Glutaryl-[acp] methyl ester + NADP+ (R10118, EC 1.3.1.10). Catalysed by enoyl-[acyl-carrier protein] reductase I: fabI (OXU80_06840), fabI (OXU80_20995).
(6) Glutaryl-[acp] methyl ester => 3-Ketopimeloyl-[acp] methyl ester. Glutaryl-[acp] methyl ester + Malonyl-[acyl-carrier protein] <=> 3-Ketopimeloyl-[acp] methyl ester + CO2 + Acyl-carrier protein (R10119, EC 2.3.1.179, 2.3.1.41). Catalysed by 3-oxoacyl-[acyl-carrier-protein] synthase I: fabB; 3-oxoacyl-[acyl-carrier-protein] synthase II: fabF, OXU80_10425, OXU80_10430.
(7) 3-Ketopimeloyl-[acp] methyl ester => 3-Hydroxypimeloyl-[acp] methyl ester. 3-Ketopimeloyl-[acp] methyl ester + NADPH + H+ <=> 3-Hydroxypimeloyl-[acp] methyl ester + NADP+ (R10120, EC 1.1.1.100). Catalysed by 3-oxoacyl-[acyl-carrier protein] reductase: OXU80_05200, OXU80_05580, fabG, OXU80_10715, OXU80_25750.
(8) 3-Hydroxypimeloyl-[acp] methyl ester => Enoylpimeloyl-[acp] methyl ester. 3-Hydroxypimeloyl-[acp] methyl ester <=> Enoylpimeloyl-[acp] methyl ester + H2O (R10121, EC 4.2.1.59). Catalysed by 3-hydroxyacyl-[acyl-carrier-protein] dehydratase: fabZ.
(9) Enoylpimeloyl-[acp] methyl ester => Pimeloyl-[acyl-carrier protein] methyl ester. Enoylpimeloyl-[acp] methyl ester + NADPH + H+ <=> Pimeloyl-[acyl-carrier protein] methyl ester + NADP+ (R10122, EC 1.3.1.10). Catalysed by enoyl-[acyl-carrier protein] reductase I: fabI.
(10) Pimeloyl-[acyl-carrier protein] methyl ester => Pimeloyl-[acyl-carrier protein]. Reaction R09725. No gene is listed for this step.

[Further reactions]
- Biotin => Biotinyl-5'-AMP. ATP + Biotin <=> Diphosphate + Biotinyl-5'-AMP (R01074, EC 6.3.4.15). Catalysed by BirA family transcriptional regulator, biotin operon repressor / biotin---[acetyl-CoA-carboxylase] ligase: OXU80_13110.
- Biotinyl-5'-AMP => Holo-[carboxylase]. Biotinyl-5'-AMP + Apo-[carboxylase] <=> AMP + Holo-[carboxylase] (R05145, EC 6.3.4.15). Catalysed by BirA family transcriptional regulator, biotin operon repressor / biotin---[acetyl-CoA-carboxylase] ligase: OXU80_13110.
